Organism: Arabidopsis thaliana
Source: MapMan bin assignment (PLAZA 5.0)

Genes assigned to this bin (1):
- TERT (telomerase reverse transcriptase)

MapMan bin: Cell cycle organisation > DNA replication > telomere replication > telomerase ribonucleoprotein complex > reverse transcriptase protein component TERT
Identifier: 13.2.5.1.1
Parent bin: Cell cycle organisation > DNA replication > telomere replication > telomerase ribonucleoprotein complex
